Organism: Salvia bowleyana
Source: MapMan bin assignment (PLAZA 5.0)

Genes assigned to this bin (1):
- SalBow3G2688

MapMan bin: Cell cycle organisation > mitosis and meiosis > chromatin condensation > condensin II complex > component CAP-G2
Identifier: 13.3.1.3.2
Parent bin: Cell cycle organisation > mitosis and meiosis > chromatin condensation > condensin II complex
